Pyridoxine 5'-phosphate biosynthesis in Pseudoduganella rivuli

Class: Cofactor biosynthesis. Proteins placed by automatic annotation (unreviewed entries).

Sub-pathway: pyridoxine 5'-phosphate from D-erythrose 4-phosphate
Step 3 of 5: phosphoserine transaminase (EC 2.6.1.52). Genes: serC (GJ700_20415, A0A7X2IQ44)
  4-(phosphooxy)-L-threonine + 2-oxoglutarate = (R)-3-hydroxy-2-oxo-4-phosphooxybutanoate + L-glutamate [RHEA:16573]
  O-phospho-L-serine + 2-oxoglutarate = 3-phosphooxypyruvate + L-glutamate [RHEA:14329]
Step 4 of 5: 4-hydroxythreonine-4-phosphate dehydrogenase (EC 1.1.1.262). Genes: pdxA (GJ700_27330, A0A7X2LWR7)
  4-(phosphooxy)-L-threonine + NAD(+) = 3-amino-2-oxopropyl phosphate + CO2 + NADH [RHEA:32275]
Step 5 of 5: pyridoxine 5'-phosphate synthase (EC 2.6.99.2). Genes: pdxJ (GJ700_09465, A0A7X2ILW1)
  3-amino-2-oxopropyl phosphate + 1-deoxy-D-xylulose 5-phosphate = pyridoxine 5'-phosphate + phosphate + 2 H2O + H(+) [RHEA:15265]
